Entner-Doudoroff pathway in Agarivorans albus MKT 106

Class: Carbohydrate metabolism. Proteins placed by automatic annotation (unreviewed entries).

Member: phosphogluconate dehydratase (EC 4.2.1.12). Genes: edd (AALB_3266, R9PTX6)
  6-phospho-D-gluconate = 2-dehydro-3-deoxy-6-phospho-D-gluconate + H2O [RHEA:17277]
